Pathway: Fructose and mannose metabolism - Sorangium sp. So ce836
KEGG pathway sorg00051
Organism: Sorangium sp. So ce836 (Prokaryotes > Bacteria > Myxococcota > Sorangium)
Derived from the reference map by orthology, which does not show that the pathway is active here.
Only part of this genome's gene assignments is listed here.
Class: Metabolism > Carbohydrate metabolism

GDP-Man biosynthesis, Man => GDP-Man (module M01015, complete in this genome)
1. D-Mannose => D-Mannose 6-phosphate. Reaction R01326.
2. D-Mannose 6-phosphate <=> D-Mannose 1-phosphate (R01818, EC 5.4.2.8). Catalysed by phosphomannomutase: pgcA (NQZ70_06125); phosphomannomutase / phosphoglucomutase: algC (NQZ70_09488).
3. D-Mannose 1-phosphate => GDP-mannose. GTP + D-Mannose 1-phosphate <=> Diphosphate + GDP-mannose (R00885, EC 2.7.7.13). Catalysed by mannose-1-phosphate guanylyltransferase: cugP_1 (NQZ70_04658); mannose-1-phosphate guanylyltransferase: algA (NQZ70_10444).

Further reactions
- D-Fructose => D-Fructose 6-phosphate. ATP + D-Fructose <=> ADP + D-Fructose 6-phosphate (R00760, EC 2.7.1.4). Catalysed by fructokinase: kdgK_2 (NQZ70_08294).
- D-Fructose 6-phosphate => D-Fructose 1,6-bisphosphate. ATP + D-Fructose 6-phosphate <=> ADP + D-Fructose 1,6-bisphosphate (R00756, EC 2.7.1.11). Catalysed by 6-phosphofructokinase 1: NQZ70_04337; ATP-dependent phosphofructokinase / diphosphate-dependent phosphofructokinase: pfp (NQZ70_07298).
- D-Fructose 1,6-bisphosphate => D-Fructose 6-phosphate. D-Fructose 1,6-bisphosphate + H2O <=> D-Fructose 6-phosphate + Orthophosphate (R00762, EC 3.1.3.11). Catalysed by fructose-1,6-bisphosphatase I: fbp_1 (NQZ70_03209); fructose-1,6-bisphosphatase III: fbp_3 (NQZ70_10112).
- D-Fructose 6-phosphate <=> D-Fructose 1,6-bisphosphate. Diphosphate + D-Fructose 6-phosphate <=> Orthophosphate + D-Fructose 1,6-bisphosphate (R00764, EC 2.7.1.90). Catalysed by ATP-dependent phosphofructokinase / diphosphate-dependent phosphofructokinase: pfp.
- D-Fructose 1,6-bisphosphate <=> D-Glyceraldehyde 3-phosphate. D-Fructose 1,6-bisphosphate <=> Glycerone phosphate + D-Glyceraldehyde 3-phosphate (R01068, EC 4.1.2.13). Catalysed by fructose-bisphosphate aldolase, class II: fbaA (NQZ70_02377); fructose-bisphosphate aldolase, class I: fbaB (NQZ70_03210); fructose-bisphosphate aldolase / 2-amino-3,7-dideoxy-D-threo-hept-6-ulosonate synthase: griI (NQZ70_02646).
- D-Glyceraldehyde 3-phosphate <=> Glycerone phosphate (R01015, EC 5.3.1.1). Catalysed by triosephosphate isomerase (TIM): tpiA (NQZ70_08700).
- D-Fructose 1-phosphate <=> Glycerone phosphate + D-Glyceraldehyde (R02568, EC 4.1.2.13). Catalysed by fructose-bisphosphate aldolase, class II: fbaA; fructose-bisphosphate aldolase, class I: fbaB; fructose-bisphosphate aldolase / 2-amino-3,7-dideoxy-D-threo-hept-6-ulosonate synthase: griI.
- D-Sorbitol <=> D-Fructose. D-Sorbitol + NAD+ <=> D-Fructose + NADH + H+ (R00875, EC 1.1.1.14). Catalysed by L-iditol 2-dehydrogenase: gutB (NQZ70_03441).
- alpha-D-Glucose <=> D-Fructose (R00878, EC 5.3.1.5). Catalysed by xylose isomerase: xylA_1 (NQZ70_00318), xylA_2 (NQZ70_01716).

Modules complete in this genome
- GDP-Man biosynthesis, Man => GDP-Man (M01015)
- GDP-Man biosynthesis, Fru-6P => GDP-Man (M01000)
